MapMan bin: RNA processing > RNA surveillance > exosome complex > associated co-factor activities > SUPERKILLER (SKI) regulation complex
Species: Lupinus albus
Database: MapMan bin assignment (PLAZA 5.0)
Identifier: 16.4.1.2.6
Parent bin: RNA processing > RNA surveillance > exosome complex > associated co-factor activities
Child terms with annotated genes: RNA processing > RNA surveillance > exosome complex > associated co-factor activities > SUPERKILLER (SKI) regulation complex > RNA helicase component SKI2 (1); RNA processing > RNA surveillance > exosome complex > associated co-factor activities > SUPERKILLER (SKI) regulation complex > component SKI3 (1); RNA processing > RNA surveillance > exosome complex > associated co-factor activities > SUPERKILLER (SKI) regulation complex > component SKI8/VIP3 (1); RNA processing > RNA surveillance > exosome complex > associated co-factor activities > SUPERKILLER (SKI) regulation complex > associated EXO9 interaction GTPase (SKI7) (1)

RNA processing > RNA surveillance > exosome complex > associated co-factor activities > SUPERKILLER (SKI) regulation complex > RNA helicase component SKI2 (1):
- Lalb_Chr20g0115061

RNA processing > RNA surveillance > exosome complex > associated co-factor activities > SUPERKILLER (SKI) regulation complex > component SKI3 (1):
Lalb_Chr16g0376221

RNA processing > RNA surveillance > exosome complex > associated co-factor activities > SUPERKILLER (SKI) regulation complex > component SKI8/VIP3 (1):
Lalb_Chr07g0181001

RNA processing > RNA surveillance > exosome complex > associated co-factor activities > SUPERKILLER (SKI) regulation complex > associated EXO9 interaction GTPase (SKI7) (1):
- Lalb_Chr12g0204821
